A KEGG organism pathway
Organism: Gymnodinialimonas sp. 57CJ19 (Prokaryotes > Bacteria > Alphaproteobacteria > Gymnodinialimonas)
Derived from the reference map by orthology, which does not show that the pathway is active here.

Reaction sequence 1
Step 1: Propanoyl-CoA => (S)-Methylmalonyl-CoA. ATP + Propanoyl-CoA + HCO3- <=> ADP + Orthophosphate + (S)-Methylmalonyl-CoA (R01859, EC 6.4.1.3). Catalysed by propionyl-CoA carboxylase alpha subunit: AADW23_17765; propionyl-CoA carboxylase beta subunit: AADW23_17795.
Step 2: (S)-Methylmalonyl-CoA <=> (R)-Methylmalonyl-CoA. (R)-Methylmalonyl-CoA <=> (S)-Methylmalonyl-CoA (R02765, EC 5.1.99.1). Catalysed by methylmalonyl-CoA/ethylmalonyl-CoA epimerase: AADW23_00620, mce (AADW23_09615).
Step 3: (R)-Methylmalonyl-CoA <=> Succinyl-CoA (R00833, EC 5.4.99.2). Catalysed by methylmalonyl-CoA mutase: scpA (AADW23_17750).

Reaction sequence 2 (genes listed for only part of it)
Step 1: L-Leucine <=> 4-Methyl-2-oxopentanoate. L-Leucine + 2-Oxoglutarate <=> 4-Methyl-2-oxopentanoate + L-Glutamate (R01090, EC 2.6.1.42). Catalysed by branched-chain amino acid aminotransferase: AADW23_01050, AADW23_03380, AADW23_16325.
Step 2: 4-Methyl-2-oxopentanoate + Enzyme N6-(lipoyl)lysine => [Dihydrolipoyllysine-residue (2-methylpropanoyl)transferase] S-(3-methylbutanoyl)dihydrolipoyllysine. Reaction R07601 then R07602. No gene is listed for this step.
Step 3: [Dihydrolipoyllysine-residue (2-methylpropanoyl)transferase] S-(3-methylbutanoyl)dihydrolipoyllysine => 3-Methylbutanoyl-CoA + Enzyme N6-(dihydrolipoyl)lysine. Reaction R04097. No gene is listed for this step.
Step 4: Enzyme N6-(dihydrolipoyl)lysine => Enzyme N6-(lipoyl)lysine. Enzyme N6-(dihydrolipoyl)lysine + NAD+ <=> Enzyme N6-(lipoyl)lysine + NADH + H+ (R07618, EC 1.8.1.4). Catalysed by dihydrolipoyl dehydrogenase: lpdA (AADW23_01210), lpdA (AADW23_13070), lpdA (AADW23_14390).
Step 5: From the product of step 3: 3-Methylbutanoyl-CoA => 3-Methylcrotonyl-CoA. 3-Methylbutanoyl-CoA + FAD <=> 3-Methylcrotonyl-CoA + FADH2 (R04095, EC 1.3.8.4, 1.3.8.7). Catalysed by acyl-CoA dehydrogenase: AADW23_01520, AADW23_06635; isovaleryl-CoA dehydrogenase: AADW23_18525.
Step 6: 3-Methylcrotonyl-CoA => 3-Methylglutaconyl-CoA. ATP + 3-Methylcrotonyl-CoA + HCO3- <=> ADP + Orthophosphate + 3-Methylglutaconyl-CoA (R04138, EC 6.4.1.4). Catalysed by 3-methylcrotonyl-CoA carboxylase alpha subunit: AADW23_18505; 3-methylcrotonyl-CoA carboxylase beta subunit: AADW23_18510.
Step 7: 3-Methylglutaconyl-CoA <=> (S)-3-Hydroxy-3-methylglutaryl-CoA. (S)-3-Hydroxy-3-methylglutaryl-CoA <=> 3-Methylglutaconyl-CoA + H2O (R02085, EC 4.2.1.18). Catalysed by methylglutaconyl-CoA hydratase: AADW23_18490.
Step 8: (S)-3-Hydroxy-3-methylglutaryl-CoA => Acetoacetate. (S)-3-Hydroxy-3-methylglutaryl-CoA <=> Acetyl-CoA + Acetoacetate (R01360, EC 4.1.3.4). Catalysed by hydroxymethylglutaryl-CoA lyase: AADW23_18495.

Further reactions
  (S)-2-Methylbutanoyl-CoA => 2-Methylbut-2-enoyl-CoA. (S)-2-Methylbutanoyl-CoA + Acceptor <=> 2-Methylbut-2-enoyl-CoA + Reduced acceptor (R03172, EC 1.3.8.7). Catalysed by acyl-CoA dehydrogenase: AADW23_01520, AADW23_06635.
  2-Methylbut-2-enoyl-CoA => (2S,3S)-3-Hydroxy-2-methylbutanoyl-CoA. (2S,3S)-3-Hydroxy-2-methylbutanoyl-CoA <=> 2-Methylbut-2-enoyl-CoA + H2O (R04204, EC 4.2.1.17). Catalysed by 3-hydroxyacyl-CoA dehydrogenase / enoyl-CoA hydratase / 3-hydroxybutyryl-CoA epimerase: AADW23_09975.
  (2S,3S)-3-Hydroxy-2-methylbutanoyl-CoA <=> 2-Methylacetoacetyl-CoA. (2S,3S)-3-Hydroxy-2-methylbutanoyl-CoA + NAD+ <=> 2-Methylacetoacetyl-CoA + NADH + H+ (R04203, EC 1.1.1.35). Catalysed by 3-hydroxyacyl-CoA dehydrogenase / enoyl-CoA hydratase / 3-hydroxybutyryl-CoA epimerase: AADW23_09975.
  2-Methylacetoacetyl-CoA => Propanoyl-CoA + Acetyl-CoA. Propanoyl-CoA + Acetyl-CoA <=> CoA + 2-Methylacetoacetyl-CoA (R00927, EC 2.3.1.16). Catalysed by acetyl-CoA acyltransferase: AADW23_16380, AADW23_16430.
  Acetyl-CoA <=> Acetoacetyl-CoA. 2 Acetyl-CoA <=> CoA + Acetoacetyl-CoA (R00238, EC 2.3.1.16, 2.3.1.9). Catalysed by acetyl-CoA C-acetyltransferase: AADW23_02650, AADW23_03870, AADW23_05150, AADW23_09205, AADW23_09985; acetyl-CoA acyltransferase: AADW23_16380, AADW23_16430.
  2-Methylpropanoyl-CoA => 2-Methylprop-2-enoyl-CoA. 2-Methylpropanoyl-CoA + Acceptor <=> 2-Methylprop-2-enoyl-CoA + Reduced acceptor (R02661, EC 1.3.8.7). Catalysed by acyl-CoA dehydrogenase: AADW23_01520, AADW23_06635.
  2-Methylprop-2-enoyl-CoA => (S)-3-Hydroxyisobutyryl-CoA. 2-Methylprop-2-enoyl-CoA + H2O <=> (S)-3-Hydroxyisobutyryl-CoA (R04224, EC 4.2.1.17). Catalysed by 3-hydroxyacyl-CoA dehydrogenase / enoyl-CoA hydratase / 3-hydroxybutyryl-CoA epimerase: AADW23_09975.
  (S)-3-Hydroxyisobutyrate <=> (S)-Methylmalonate semialdehyde. (S)-3-Hydroxyisobutyrate + NAD+ <=> (S)-Methylmalonate semialdehyde + NADH + H+ (R05066, EC 1.1.1.31). Catalysed by 3-hydroxyisobutyrate dehydrogenase: AADW23_10875, mmsB (AADW23_15255).
  (S)-Methylmalonate semialdehyde => Methylmalonate. (S)-Methylmalonate semialdehyde + NAD+ + H2O <=> Methylmalonate + NADH + H+ (R03869, EC 1.2.1.3). Catalysed by aldehyde dehydrogenase (NAD+): AADW23_02510, AADW23_06500, AADW23_06555.
  Methylmalonate => (R)-Methylmalonyl-CoA. Methylmalonate + CoA + ATP <=> (R)-Methylmalonyl-CoA + AMP + Diphosphate (R03383, EC 6.2.1.-). Catalysed by malonyl-CoA/methylmalonyl-CoA synthetase: AADW23_09810.
  3-Methylcrotonyl-CoA <=> 3-Hydroxyisovaleryl-CoA. 3-Hydroxyisovaleryl-CoA <=> 3-Methylcrotonyl-CoA + H2O (R04137, EC 4.2.1.17). Catalysed by 3-hydroxyacyl-CoA dehydrogenase / enoyl-CoA hydratase / 3-hydroxybutyryl-CoA epimerase: AADW23_09975.
  Acetoacetate <=> Acetoacetyl-CoA. Succinyl-CoA + Acetoacetate <=> Succinate + Acetoacetyl-CoA (R00410, EC 2.8.3.5). Catalysed by 3-oxoacid CoA-transferase subunit A: AADW23_00250; 3-oxoacid CoA-transferase subunit B: AADW23_00270.
  L-Valine <=> 3-Methyl-2-oxobutanoic acid. L-Valine + 2-Oxoglutarate <=> 3-Methyl-2-oxobutanoic acid + L-Glutamate (R01214, EC 2.6.1.42). Catalysed by branched-chain amino acid aminotransferase: AADW23_01050, AADW23_03380, AADW23_16325.
  2-Methyl-3-oxopropanoate => Propanoyl-CoA. 2-Methyl-3-oxopropanoate + CoA + NAD+ <=> Propanoyl-CoA + CO2 + NADH + H+ (R00922, EC 1.2.1.27). Catalysed by malonate-semialdehyde dehydrogenase (acetylating) / methylmalonate-semialdehyde dehydrogenase: AADW23_15230.
  L-Isoleucine <=> (S)-3-Methyl-2-oxopentanoic acid. L-Isoleucine + 2-Oxoglutarate <=> (S)-3-Methyl-2-oxopentanoic acid + L-Glutamate (R02199, EC 2.6.1.42). Catalysed by branched-chain amino acid aminotransferase: AADW23_01050, AADW23_03380, AADW23_16325.
  L-3-Aminoisobutanoate <=> (S)-Methylmalonate semialdehyde. L-Alanine + (S)-Methylmalonate semialdehyde <=> Pyruvate + L-3-Aminoisobutanoate (R04187, EC 2.6.1.18). Catalysed by beta-alanine--pyruvate transaminase: AADW23_15650, AADW23_16305.

This pathway is Valine, leucine and isoleucine degradation - Gymnodinialimonas sp. 57CJ19.
KEGG pathway gyj00280
Class: Metabolism > Amino acid metabolism

Modules complete in this genome
  Propanoyl-CoA metabolism, propanoyl-CoA => succinyl-CoA (M00741)
